Bacteroides ovatus BFG-465
==========================

Carbohydrate-active enzymes of this genome, by CAZy family (locus or protein name [GenBank protein]).
Taxonomy ID: 28116
Lineage: cellular organisms; Bacteria; Pseudomonadati; FCB group; Bacteroidota/Chlorobiota group; Bacteroidota; Bacteroidia; Bacteroidales; Bacteroidaceae; Bacteroides
Glycoside Hydrolases (GH) in 221 proteins; GlycosylTransferases (GT) in 63 proteins; Polysaccharide Lyases (PL) in 22 proteins; Carbohydrate Esterases (CE) in 18 proteins; Carbohydrate-Binding Modules (CBM) in 29 proteins

GH2
  NXW19_19770 [UVP76120.1]
  NXW19_04375 (fragment) [UVP78133.1]
  NXW19_16235 [UVP79674.1]
  NXW19_15520 [UVP75444.1]
  NXW19_08200 [UVP78709.1]
  NXW19_19775 [UVP76121.1]
  NXW19_17755 [UVP79686.1]
  NXW19_13940 [UVP75208.1]
  NXW19_03570 [UVP78030.1]
  NXW19_03910 (fragment) [UVP78075.1]
  NXW19_04380 (fragment) [UVP78134.1]
  NXW19_07675 [UVP78638.1]
  NXW19_03585 [UVP78033.1]
  NXW19_03905 (fragment) [UVP78074.1]
  NXW19_11755 [UVP79268.1]
  NXW19_14705 [UVP75324.1]
GH2+CBM32
  NXW19_11190 [UVP79176.1]
GH2+CBMnc
  NXW19_00440 [UVP77568.1]
  NXW19_09350 [UVP78894.1]
GH3
  NXW19_13945 [UVP75209.1]
  NXW19_07910 (BglX) [UVP78668.1]
  NXW19_23245 (BglX) [UVP79723.1]
  NXW19_05030 [UVP78232.1]
  NXW19_06835 [UVP78519.1]
  NXW19_03565 [UVP78029.1]
  NXW19_08100 [UVP78698.1]
GH5
  NXW19_08170 (fragment) [UVP78705.1]
  NXW19_04385 [UVP78135.1]
  NXW19_03320 [UVP77984.1]
  NXW19_01125 [UVP77668.1]
  NXW19_04370 [UVP78132.1]
  NXW19_01185 [UVP77676.1]
GH10+CBM4+CBM4+GH10
  NXW19_25905 [UVP77065.1]
GH10+CBM4+CBMnc+GH10
  NXW19_08160 [UVP78703.1]
GH13
  NXW19_21025 [UVP76315.1]
  NXW19_25935 (PulA) [UVP77071.1]
  NXW19_21015 [UVP79701.1]
  NXW19_15010 (PulA) [UVP75363.1]
GH16
  NXW19_23255 [UVP76648.1]
  NXW19_05045 [UVP78234.1]
GH18
  NXW19_08730 [UVP78791.1]
  NXW19_15050 (fragment) [UVP75370.1]
  NXW19_19395 [UVP76066.1]
  NXW19_10735 (fragment) [UVP79102.1]
  NXW19_15130 [UVP75381.1]
  NXW19_10695 [UVP79095.1]
  NXW19_04495 [UVP78150.1]
  NXW19_19365 [UVP76063.1]
  NXW19_13750 (fragment) [UVP75177.1]
  NXW19_13755 (fragment) [UVP75178.1]
  NXW19_15045 (fragment) [UVP75369.1]
  NXW19_13730 [UVP79568.1]
  NXW19_10730 (fragment) [UVP79101.1]
GH20
  NXW19_27755 [UVP77376.1]
  NXW19_25760 [UVP77042.1]
  NXW19_17760 [UVP75808.1]
  NXW19_05840 [UVP78357.1]
  NXW19_22860 [UVP76590.1]
  NXW19_27760 [UVP77377.1]
  NXW19_06800 [UVP78514.1]
  NXW19_09815 [UVP79643.1]
GH23
  NXW19_15740 [UVP75476.1]
  NXW19_13305 [UVP79498.1]
GH23+CBM50
  NXW19_10790 [UVP79110.1]
GH24
  NXW19_26955 [UVP77241.1]
GH25
  NXW19_16340 [UVP75573.1]
GH27+CBM35
  NXW19_02190 [UVP77824.1]
GH28
  NXW19_11765 [UVP79270.1]
  NXW19_11905 [UVP79290.1]
  NXW19_11605 [UVP79244.1]
  NXW19_11495 [UVP79224.1]
  NXW19_12055 [UVP79316.1]
  NXW19_15345 [UVP75418.1]
  NXW19_11645 [UVP79250.1]
  NXW19_11615 [UVP79246.1]
GH29
  NXW19_27230 [UVP77292.1]
  NXW19_03630 [UVP78041.1]
  NXW19_25750 [UVP77041.1]
  NXW19_05390 [UVP78288.1]
  NXW19_27045 [UVP77258.1]
  NXW19_05370 [UVP78284.1]
GH30
  NXW19_06820 [UVP78516.1]
  NXW19_08235 [UVP78716.1]
GH31
  NXW19_05160 [UVP79606.1]
  NXW19_08110 [UVP79631.1]
  NXW19_17175 [UVP75711.1]
  NXW19_09345 [UVP78893.1]
GH32
  NXW19_26635 [UVP77193.1]
  NXW19_26665 [UVP77198.1]
GH33
  NXW19_17660 (fragment) [UVP75794.1]
  NXW19_24565 [UVP76855.1]
  NXW19_17665 [UVP75795.1]
  NXW19_17650 (fragment) [UVP75792.1]
  NXW19_24540 (fragment) [UVP76850.1]
  NXW19_17655 (fragment) [UVP75793.1]
  NXW19_24535 (fragment) [UVP79726.1]
GH35
  NXW19_00310 [UVP77549.1]
GH35+CBM32
  NXW19_12715 [UVP79409.1]
  NXW19_16310 [UVP75567.1]
GH36
  NXW19_05855 (fragment) [UVP78360.1]
  NXW19_05850 (fragment) [UVP78359.1]
  NXW19_03580 [UVP78032.1]
GH38
  NXW19_11180 [UVP79174.1]
GH42
  NXW19_11635 [UVP79248.1]
GH43
  NXW19_16095 [UVP75528.1]
  NXW19_04025 (fragment) [UVP78089.1]
  NXW19_16075 [UVP75524.1]
  NXW19_16090 [UVP75527.1]
  NXW19_04460 [UVP78145.1]
  NXW19_19465 [UVP76076.1]
  NXW19_05225 [UVP78260.1]
  NXW19_01140 [UVP77669.1]
  NXW19_07680 [UVP79626.1]
  NXW19_05300 [UVP78272.1]
  NXW19_03960 (fragment) [UVP78083.1]
  NXW19_04030 (fragment) [UVP78090.1]
  NXW19_08395 [UVP79633.1]
  NXW19_03965 (fragment) [UVP78084.1]
GH43+CBM6
  NXW19_08125 (fragment) [UVP79632.1]
  NXW19_08180 [UVP78707.1]
GH43+CBM91
  NXW19_08095 [UVP78697.1]
  NXW19_15565 [UVP75450.1]
  NXW19_11270 [UVP79188.1]
  NXW19_08105 [UVP78699.1]
GH50
  NXW19_09330 [UVP78890.1]
  NXW19_00435 [UVP77567.1]
GH51
  NXW19_08385 [UVP78736.1]
  NXW19_17215 [UVP75718.1]
  NXW19_05235 [UVP78261.1]
GH53
  NXW19_14710 [UVP75325.1]
  NXW19_00335 [UVP77553.1]
GH57
  NXW19_12385 [UVP79366.1]
GH67
  NXW19_25880 [UVP77062.1]
GH73
  NXW19_16975 [UVP75679.1]
GH76
  NXW19_28375 [UVP77474.1]
  NXW19_06640 [UVP78487.1]
  NXW19_03990 [UVP78085.1]
  NXW19_07705 [UVP78641.1]
  NXW19_28370 [UVP77473.1]
  NXW19_07720 [UVP78644.1]
  NXW19_09425 [UVP78905.1]
  NXW19_09395 [UVP79638.1]
GH78
  NXW19_05585 [UVP78322.1]
  NXW19_04410 [UVP78139.1]
  NXW19_19665 [UVP76104.1]
  NXW19_06615 [UVP78482.1]
GH88
  NXW19_05395 [UVP78289.1]
  NXW19_05755 [UVP78342.1]
  NXW19_09935 [UVP78981.1]
  NXW19_07100 [UVP78558.1]
  NXW19_13920 (fragment) [UVP75204.1]
  NXW19_14625 [UVP75312.1]
  NXW19_13915 (fragment) [UVP75203.1]
GH89
  NXW19_03380 [UVP77996.1]
  NXW19_03400 [UVP77999.1]
  NXW19_12720 [UVP79410.1]
GH91
  NXW19_26640 [UVP77194.1]
  NXW19_26645 [UVP77195.1]
GH92
  NXW19_11185 [UVP79175.1]
  NXW19_11260 [UVP79186.1]
  NXW19_05655 (fragment) [UVP79612.1]
  NXW19_28365 [UVP77472.1]
  NXW19_09380 [UVP78898.1]
  NXW19_10460 [UVP79647.1]
  NXW19_09405 [UVP78902.1]
  NXW19_16475 [UVP79676.1]
  NXW19_10465 [UVP79059.1]
  NXW19_05650 (fragment) [UVP78331.1]
  NXW19_11255 [UVP79185.1]
  NXW19_10765 [UVP79649.1]
GH95
  NXW19_05385 (fragment) [UVP78287.1]
  NXW19_05380 (fragment) [UVP78286.1]
GH97
  NXW19_08390 [UVP78737.1]
  NXW19_03555 [UVP78027.1]
  NXW19_08115 [UVP78700.1]
  NXW19_08495 [UVP78756.1]
  NXW19_15450 [UVP75433.1]
GH105
  NXW19_16300 [UVP75565.1]
  NXW19_04060 [UVP78094.1]
  NXW19_11340 [UVP79199.1]
  NXW19_03985 [UVP79591.1]
  NXW19_11715 [UVP79261.1]
GH106
  NXW19_19865 [UVP76136.1]
  NXW19_11600 [UVP79243.1]
GH109
  NXW19_12275 [UVP79654.1]
GH110
  NXW19_05645 (fragment) [UVP78330.1]
GH115
  NXW19_08195 [UVP78708.1]
GH117
  NXW19_11790 (fragment) [UVP79275.1]
  NXW19_11795 (fragment) [UVP79276.1]
GH125
  NXW19_09390 [UVP78900.1]
  NXW19_07735 [UVP79627.1]
  NXW19_06635 [UVP78486.1]
GH127
  NXW19_19655 [UVP76102.1]
GH130
  NXW19_05925 [UVP78374.1]
  NXW19_11265 [UVP79187.1]
  NXW19_19420 [UVP76070.1]
  NXW19_09385 [UVP78899.1]
GH138
  NXW19_19745 [UVP76118.1]
GH140
  NXW19_19520 [UVP76080.1]
  NXW19_04390 [UVP78136.1]
GH141
  NXW19_19660 [UVP76103.1]
GH144
  NXW19_07905 [UVP78667.1]
GH146
  NXW19_17220 [UVP75719.1]
  NXW19_15475 [UVP75438.1]
GH147
  NXW19_14730 [UVP75328.1]
  NXW19_00305 (fragment) [UVP77548.1]
GH154
  NXW19_16305 [UVP75566.1]
GH163
  NXW19_06950 [UVP78538.1]
  NXW19_19410 [UVP76069.1]
GH165
  NXW19_19700 [UVP76110.1]
  NXW19_19695 [UVP76109.1]
  NXW19_19710 [UVP76112.1]
GH171
  NXW19_28425 [UVP77480.1]
GH172
  NXW19_04345 [UVP78129.1]
GH195
  NXW19_05525 [UVP78312.1]
GHnc
  NXW19_23120 [UVP76634.1]
  NXW19_03490 [UVP78016.1]
  NXW19_05530 [UVP78313.1]
GT1
  NXW19_15945 [UVP75503.1]
GT2
  NXW19_18940 [UVP75997.1]
  NXW19_07255 (fragment) [UVP78580.1]
  NXW19_07265 (fragment) [UVP78582.1]
  NXW19_04165 [UVP78109.1]
  NXW19_23650 [UVP76715.1]
  NXW19_00040 [UVP77509.1]
  NXW19_17395 [UVP75747.1]
  NXW19_23670 (fragment) [UVP76719.1]
  NXW19_18990 [UVP76003.1]
  NXW19_07260 [UVP78581.1]
  NXW19_07345 [UVP78592.1]
  NXW19_07240 [UVP78577.1]
  NXW19_10300 [UVP79646.1]
  NXW19_17455 [UVP75758.1]
  NXW19_08260 [UVP78718.1]
  NXW19_18970 [UVP76001.1]
  NXW19_17350 (fragment) [UVP75738.1]
  NXW19_08450 [UVP78747.1]
  NXW19_16025 [UVP75517.1]
  NXW19_23715 [UVP76727.1]
  NXW19_17460 [UVP75759.1]
  NXW19_07245 (fragment) [UVP78578.1]
  NXW19_17355 (fragment) [UVP75739.1]
GT4
  NXW19_17445 [UVP75757.1]
  NXW19_07220 [UVP78575.1]
  NXW19_22215 (fragment) [UVP76488.1]
  NXW19_21195 (fragment) [UVP76338.1]
  NXW19_17390 [UVP75746.1]
  NXW19_22500 (fragment) [UVP79718.1]
  NXW19_21225 (fragment) [UVP76343.1]
  NXW19_14785 (fragment) [UVP75337.1]
  NXW19_12380 [UVP79365.1]
  NXW19_22220 (fragment) [UVP76489.1]
  NXW19_17435 (fragment) [UVP75755.1]
  NXW19_04155 [UVP78107.1]
  NXW19_14830 (fragment) [UVP75342.1]
  NXW19_22485 [UVP76536.1]
  NXW19_21220 (fragment) [UVP76342.1]
  NXW19_07200 [UVP78572.1]
  NXW19_23660 (fragment) [UVP76717.1]
  NXW19_04160 [UVP78108.1]
  NXW19_14825 (fragment) [UVP75341.1]
  NXW19_22235 [UVP76491.1]
  NXW19_22210 [UVP76487.1]
  NXW19_21210 [UVP76341.1]
  NXW19_15985 (fragment) [UVP75511.1]
GT6
  NXW19_07280 [UVP78584.1]
GT26
  NXW19_21180 [UVP76336.1]
GT28
  NXW19_07575 (MurG) [UVP78626.1]
GT32
  NXW19_17420 (fragment) [UVP75752.1]
GT35
  NXW19_23165 [UVP76640.1]
GT51
  NXW19_21140 [UVP76330.1]
  NXW19_18625 (MtgA) [UVP79692.1]
GT101
  NXW19_18960 [UVP75999.1]
GT119
  NXW19_09595 (RodA) [UVP78932.1]
GT128
  NXW19_14800 (fragment) [UVP79668.1]
GTnc
  NXW19_18975 [UVP76002.1]
  NXW19_04140 [UVP78105.1]
  NXW19_23680 [UVP76721.1]
  NXW19_14790 (fragment) [UVP75338.1]
  NXW19_24625 [UVP76863.1]
  NXW19_07195 [UVP78571.1]
PL1
  NXW19_11415 [UVP79208.1]
  NXW19_11375 [UVP79202.1]
  NXW19_11435 [UVP79212.1]
PL6
  NXW19_05130 [UVP78247.1]
PL8
  NXW19_07110 [UVP78560.1]
PL9
  NXW19_11840 (fragment) [UVP79283.1]
PL10
  NXW19_00495 (PelA) [UVP77575.1]
PL11
  NXW19_11720 [UVP79262.1]
  NXW19_11760 [UVP79269.1]
  NXW19_11700 [UVP79259.1]
PL12
  NXW19_14620 [UVP75311.1]
  NXW19_14645 [UVP75314.1]
PL13
  NXW19_14745 [UVP75331.1]
PL15
  NXW19_09945 [UVP78982.1]
PL17
  NXW19_05125 (fragment) [UVP78246.1]
PL27
  NXW19_16085 (fragment) [UVP75526.1]
PL29
  NXW19_07140 [UVP78564.1]
PL33
  NXW19_13005 [UVP79456.1]
PL35
  NXW19_14010 [UVP75217.1]
PL38
  NXW19_05105 [UVP78242.1]
PL40
  NXW19_15315 [UVP75414.1]
PL42
  NXW19_08400 [UVP78738.1]
CE4
  NXW19_06375 [UVP78449.1]
  NXW19_10315 [UVP79038.1]
CE6+CBM48+CEnc
  NXW19_08175 [UVP78706.1]
CE8
  NXW19_11345 [UVP79200.1]
  NXW19_11490 [UVP79223.1]
  NXW19_11385 [UVP79203.1]
CE9
  NXW19_07985 (NagA) [UVP78679.1]
  NXW19_21715 (NagA) [UVP76413.1]
  NXW19_21720 (NagA) [UVP76414.1]
CE11
  NXW19_12125 [UVP79327.1]
CE12
  NXW19_11620 [UVP79247.1]
CE12+CE12
  NXW19_11710 [UVP79260.1]
CE20
  NXW19_25900 [UVP77064.1]
  NXW19_05730 [UVP78339.1]
  NXW19_19870 [UVP76137.1]
CEnc
  NXW19_09355 [UVP78895.1]
  NXW19_08020 [UVP78685.1]
CBM6
  NXW19_15365 (fragment) [UVP75422.1]
CBM20+CBM20+GH77
  NXW19_00020 [UVP77505.1]
CBM50
  NXW19_10175 [UVP79017.1]
  NXW19_10635 [UVP79087.1]
CBM61
  NXW19_00340 [UVP77554.1]
CBM62
  NXW19_06935 (fragment) [UVP78535.1]
  NXW19_16205 (fragment) [UVP75549.1]
  NXW19_11990 (fragment) [UVP79307.1]
  NXW19_06930 (fragment) [UVP78534.1]
CBM93+GH33
  NXW19_17735 [UVP75806.1]
CBM98+CBM48+GH13
  NXW19_08470 [UVP78751.1]